Gluconeogenesis in Pelolinea submarina MO-CFX1

Genome GCF_003966975.1 (Chloroflexota); 2 of 6 orthologous groups present.

- PpsA, Phosphoenolpyruvate synthase/pyruvate phosphate dikinase (COG0574; EC 2.7.9.1;EC 2.7.9.2): Pelsub_RS01335 (WP_116225280.1, 776 aa), Pelsub_RS04735 (WP_116224871.1, 914 aa), Pelsub_RS07025 (WP_116224435.1, 863 aa), Pelsub_RS11195 (WP_116223652.1, 916 aa)
  pyruvate + phosphate + ATP = phosphoenolpyruvate + AMP + diphosphate + H(+); pyruvate + ATP + H2O = phosphoenolpyruvate + AMP + phosphate + 2 H(+)
- SuhB, Archaeal fructose-1,6-bisphosphatase (COG0483; EC 3.1.3.11): Pelsub_RS01530 (WP_116225317.1, 261 aa)
  beta-D-fructose 1,6-bisphosphate + H2O = beta-D-fructose 6-phosphate + phosphate
Not found in this genome: PckA (COG1866), PckG (COG1274), Fbp (COG0158), FbpC (COG3855)
